Organism: Lentilactobacillus parabuchneri. Proteins placed by automatic annotation (unreviewed entries).

Sub-pathway: D-glyceraldehyde 3-phosphate and glycerone phosphate from D-tagatose 6-phosphate
Step 1 of 2: tagatose-6-phosphate kinase (EC 2.7.1.144). Genes: deoK (FAM23169_00889, A0A1X1FFW5)
  D-tagatofuranose 6-phosphate + ATP = D-tagatofuranose 1,6-bisphosphate + ADP + H(+) [RHEA:12420]
Step 2 of 2: tagatose-bisphosphate aldolase (EC 4.1.2.40). Genes: lacD (FAM23169_01623, A0A1X1FDG9)
  D-tagatofuranose 1,6-bisphosphate = D-glyceraldehyde 3-phosphate + dihydroxyacetone phosphate [RHEA:22948]

Pathway: D-tagatose 6-phosphate degradation (carbohydrate metabolism) in Lentilactobacillus parabuchneri.
